Menaquinone biosynthesis in Dissostichus mawsoni

Class: Quinol/quinone metabolism. Proteins placed by automatic annotation (unreviewed entries).

Member: 4-hydroxybenzoate polyprenyltransferase (EC 2.5.1.39). Genes: F7725_000365 (A0A7J5ZES1)
  menadiol + (2E,6E,10E)-geranylgeranyl diphosphate = menaquinol-4 + diphosphate [RHEA:74083]
  all-trans-decaprenyl diphosphate + 4-hydroxybenzoate = 4-hydroxy-3-(all-trans-decaprenyl)benzoate + diphosphate [RHEA:44564]
